A KEGG organism pathway
Organism: Methanosarcina acetivorans (Prokaryotes > Archaea > Methanobacteriota > Methanosarcina)
Derived from the reference map by orthology, which does not show that the pathway is active here.

[Reactions]
* Formaldehyde => Formate. Formaldehyde + NAD+ + H2O <=> Formate + NADH + H+ (R00604, EC 1.2.1.46). Catalysed by glutathione-independent formaldehyde dehydrogenase: fdh (MA_0417).
* trans-3-Chloro-2-propene-1-ol => trans-3-Chloroallyl aldehyde. trans-3-Chloro-2-propene-1-ol + NAD+ <=> trans-3-Chloroallyl aldehyde + NADH + H+ (R05233, EC 1.1.1.1). Catalysed by alcohol dehydrogenase: adh (MA_2630).
* cis-3-Chloro-2-propene-1-ol => cis-3-Chloroallyl aldehyde. cis-3-Chloro-2-propene-1-ol + NAD+ <=> cis-3-Chloroallyl aldehyde + NADH + H+ (R05234, EC 1.1.1.1). Catalysed by alcohol dehydrogenase: adh.
* Acetylene => Ethylene. Acetylene + Reduced ferredoxin + 2 H+ + ATP + H2O <=> Ethylene + Oxidized ferredoxin + ADP + Orthophosphate (R05496, EC 1.18.6.1). Catalysed by nitrogenase delta subunit: anfG (MA_1209); nitrogenase molybdenum-iron protein alpha chain: anfD (MA_1210), nifD (MA_3898); nitrogenase iron protein NifH: nifH (MA_1633), MA_2032, nifH (MA_3895); nitrogenase molybdenum-iron protein beta chain: anfK (MA_1208), nifK (MA_3899).

Name of this pathway: Chloroalkane and chloroalkene degradation - Methanosarcina acetivorans
KEGG pathway mac00625
Class: Metabolism > Xenobiotics biodegradation and metabolism
